Organism: Zea mays
Source: MapMan bin assignment (MapMan store resource 537)

Genes assigned to this bin (1):
- LOC103639610 (WD repeat-containing protein 6)

MapMan bin: RNA processing > RNA modification > tRNA maturation > tRNA methylation > TRM7-TRM732/TRM734 tRNA cytidine/guanine-methyltransferase complex > component TRM734
Identifier: 16.2.4.12.2.3
Parent bin: RNA processing > RNA modification > tRNA maturation > tRNA methylation > TRM7-TRM732/TRM734 tRNA cytidine/guanine-methyltransferase complex
